One subsystem of EMBL GEMs Pseudospirillum japonicum DSM 7165, a genome-scale metabolic model of Pseudospirillum japonicum DSM 7165: 24 reactions and 2 genes.
The model file names no subsystems; reactions are grouped by the subsystem or pathway that their identifiers have in BiGG, VMH, KEGG or MetaCyc, so a group may be only a fragment of its pathway.

- (R)-3-Hydroxydecanoyl-[acyl-carrier protein] + CoA <-> Acyl carrier protein + (R)-Hydroxydecanoyl-CoA in the cytosol. 3 Hydroxyacyl ACPCoA Transacylase, no gene assigned.
- (R)-3-Hydroxydodecanoyl-[acyl-carrier protein] + CoA <-> Acyl carrier protein + (R)-3-Hydroxydodecanoyl-CoA in the cytosol. 3 Hydroxyacyl ACPCoA Transacylase, no gene assigned.
- (R)-3-Hydroxytetradecanoyl-[acyl-carrier protein] + CoA <-> Acyl carrier protein + (R)-3-hydroxytetradecanoyl-coa in the cytosol. 3 Hydroxyacyl ACPCoA Transacylase, no gene assigned.
- (R)-3-Hydroxyhexanoyl-[acyl-carrier protein] + CoA <-> Acyl carrier protein + (R)-Hydroxyhexanoyl-CoA in the cytosol. 3 Hydroxyacyl ACPCoA Transacylase, no gene assigned.
- (R)-3-Hydroxyoctanoyl-[acyl-carrier protein] + CoA <-> Acyl carrier protein + (R)-Hydroxyoctanoyl-CoA in the cytosol. 3 Hydroxyacyl ACPCoA Transacylase, no gene assigned.
- (R)-Hydroxyoctanoyl-CoA + Medium-chain length Polyhydroxyalkanoate growing. -> CoA + C8:0-Medium-chain length Polyhydroxyalkanoate. in the cytosol. PHAPC80, encoded by WP_093308982.1.
- CoA + C8:0-Medium-chain length Polyhydroxyalkanoate. -> (R)-Hydroxyoctanoyl-CoA + Medium-chain length Polyhydroxyalkanoate growing. in the cytosol. DPHAPC80, no gene assigned.
- 3-Oxooctanoyl-CoA + H+ + NADPH <-> NADP+ + (R)-Hydroxyoctanoyl-CoA in the cytosol. 3R  3 Hydroxyacyl CoANADP oxidoreductase (EC 1.1.1.36), encoded by WP_093308022.1.
- (R)-Hydroxydecanoyl-CoA + Medium-chain length Polyhydroxyalkanoate growing. -> CoA + C10:0-Medium-chain length Polyhydroxyalkanoate. in the cytosol. PHAPC100, encoded by WP_093308982.1.
- CoA + C10:0-Medium-chain length Polyhydroxyalkanoate. -> (R)-Hydroxydecanoyl-CoA + Medium-chain length Polyhydroxyalkanoate growing. in the cytosol. DPHAPC100, no gene assigned.
- 3-Oxodecanoyl-CoA + H+ + NADPH <-> NADP+ + (R)-Hydroxydecanoyl-CoA in the cytosol. 3R  3 Hydroxyacyl CoANADP oxidoreductase (EC 1.1.1.36), encoded by WP_093308022.1.
- (R)-3-Hydroxydodecanoyl-CoA + Medium-chain length Polyhydroxyalkanoate growing. -> CoA + C12:0-Medium-chain length Polyhydroxyalkanoate. in the cytosol. PHAPC120, encoded by WP_093308982.1.
- CoA + C12:0-Medium-chain length Polyhydroxyalkanoate. -> (R)-3-Hydroxydodecanoyl-CoA + Medium-chain length Polyhydroxyalkanoate growing. in the cytosol. DPHAPC120, no gene assigned.
- 3-Oxododecanoyl-CoA + H+ + NADPH <-> NADP+ + (R)-3-Hydroxydodecanoyl-CoA in the cytosol. R  Hydroxyacyl CoANADP oxidoreductase, encoded by WP_093308022.1.
- (R)-Hydroxydodecanoyl-5-en-CoA + Medium-chain length Polyhydroxyalkanoate growing. -> CoA + C12:1-Medium-chain length Polyhydroxyalkanoate. in the cytosol. PHAPC121, encoded by WP_093308982.1.
- CoA + C12:1-Medium-chain length Polyhydroxyalkanoate. -> (R)-Hydroxydodecanoyl-5-en-CoA + Medium-chain length Polyhydroxyalkanoate growing. in the cytosol. DPHAPC121, no gene assigned.
- (R)-3-hydroxytetradecanoyl-coa + Medium-chain length Polyhydroxyalkanoate growing. -> CoA + C14:0-Medium-chain length Polyhydroxyalkanoate. in the cytosol. PHAPC140, encoded by WP_093308982.1.
- CoA + C14:0-Medium-chain length Polyhydroxyalkanoate. -> (R)-3-hydroxytetradecanoyl-coa + Medium-chain length Polyhydroxyalkanoate growing. in the cytosol. DPHAPC140, no gene assigned.
- 3-Oxotetradecanoyl-CoA + H+ + NADPH <-> NADP+ + (R)-3-hydroxytetradecanoyl-coa in the cytosol. 3R  3 Hydroxyacyl CoANADP oxidoreductase (EC 1.1.1.36), encoded by WP_093308022.1.
- (R)-3-hydroxy-cis-myristol-7-eoyl-CoA + Medium-chain length Polyhydroxyalkanoate growing. -> CoA + C14:1-Medium-chain length Polyhydroxyalkanoate. in the cytosol. PHAPC141, encoded by WP_093308982.1.
- CoA + C14:1-Medium-chain length Polyhydroxyalkanoate. -> (R)-3-hydroxy-cis-myristol-7-eoyl-CoA + Medium-chain length Polyhydroxyalkanoate growing. in the cytosol. DPHAPC141, no gene assigned.
- (R)-Hydroxyhexanoyl-CoA + Medium-chain length Polyhydroxyalkanoate growing. -> CoA + C6:0-Medium-chain length Polyhydroxyalkanoate in the cytosol. PHAPC60, encoded by WP_093308982.1.
- CoA + C6:0-Medium-chain length Polyhydroxyalkanoate -> (R)-Hydroxyhexanoyl-CoA + Medium-chain length Polyhydroxyalkanoate growing. in the cytosol. DPHAPC60, no gene assigned.
- 3-Oxohexanoyl-CoA + H+ + NADPH <-> NADP+ + (R)-Hydroxyhexanoyl-CoA in the cytosol. 3R  3 Hydroxyacyl CoANADP oxidoreductase (EC 1.1.1.36), encoded by WP_093308022.1.

Genes: WP_093308982.1, WP_093308022.1

Subsystem: PHAs Metabolism